Serine biosynthesis in Reichenbachiella BKB1-1

Genome GCF_025502585.1 (Bacteroidota); 4 of 4 orthologous groups present.

- SerA, Phosphoglycerate dehydrogenase (COG0111; EC 1.1.1.95): N6H18_RS15270 (WP_262309148.1, 632 aa), N6H18_RS16460 (WP_262309378.1, 310 aa)
- SerC, Phosphoserine aminotransferase (COG1932; EC 2.6.1.52): N6H18_RS15275 (WP_262309149.1, 360 aa)
- SerB, Phosphoserine phosphatase (COG0560; EC 3.1.3.3): N6H18_RS00430 (WP_262309876.1, 196 aa), N6H18_RS15270 (WP_262309148.1, 632 aa), N6H18_RS16395 (WP_262309365.1, 337 aa)
- GlyA, Glycine/serine hydroxymethyltransferase (COG0112; EC 2.1.2.1): N6H18_RS09325 (WP_262308001.1, 429 aa)
